Carbohydrate-active enzymes of one genome, by CAZy family (locus or protein name [GenBank protein]).
Glycoside Hydrolases (GH) in 1 proteins; GlycosylTransferases (GT) in 1 proteins; Carbohydrate-Binding Modules (CBM) in 2 proteins

GH166 (1): NCTC10112_00356 [VEU55673.1]
GTnc (1): NCTC10112_00419 [VEU55798.1]
CBM51+CBM32 (1): NCTC10112_00487 (NagJ) (fragment) [VEU55900.1]

This is Metamycoplasma orale NCTC10112.